EMBL GEMs Streptomyces lincolnensis NRRL 2936: Galactose metabolism
Organism: Streptomyces lincolnensis NRRL 2936
4 reactions and 3 genes.
The model file names no subsystems; reactions are grouped by the subsystem or pathway that their identifiers have in BiGG, VMH, KEGG or MetaCyc, so a group may be only a fragment of its pathway.

1. Galactose 1 phosphate uridylyltransferase (GALT), EC 2.7.7.64
   Alpha-D-Galactose 1-phosphate + H+ + UTP <=> Diphosphate + UDPgalactose  (cytosol)
   Genes: galT [WP_067434154_1]

2. Raffinose galactohydrolase (RAFGH), EC 3.2.1.22
   H2O + Raffinose => D-Galactose + Sucrose  (cytosol)
   Genes: SLINC_RS38170 [WP_067442996_1]

3. Beta-glucuronidase (tryptophanyl) (GLCAASE3)
   H2O + Tryptophanyl-beta-D-glucuronide => D-Glucuronate + H+ + L-Tryptophan  (cytosol)
   Genes: SLINC_RS38865 [WP_067446189_1]

4. Glucuronosyltransferase (tryptophanyl) (GLCURT)
   L-Tryptophan + UDP-D-glucuronate <=> UDP + Tryptophanyl-beta-D-glucuronide  (cytosol)

Genes: galT, SLINC_RS38865, SLINC_RS38170